Carbohydrate-active enzymes of one genome, by CAZy family (locus or protein name [GenBank protein]).
Glycoside Hydrolases (GH) in 50 proteins; GlycosylTransferases (GT) in 43 proteins; Carbohydrate Esterases (CE) in 4 proteins; Carbohydrate-Binding Modules (CBM) in 9 proteins

GH1
  NQ503_14645 [UWO13255.1]
GH2
  NQ503_00185 [UWO13822.1]
  NQ503_01145 [UWO13991.1]
GH3
  NQ503_15760 [UWO13472.1]
  NQ503_16990 (fragment) [UWO13689.1]
  NQ503_15755 [UWO13471.1]
  NQ503_00190 [UWO13823.1]
GH5
  NQ503_03715 [UWO14454.1]
GH13
  NQ503_04940 [UWO14672.1]
  NQ503_01905 [UWO14131.1]
  NQ503_13105 [UWO12955.1]
  NQ503_04840 [UWO14653.1]
  NQ503_16950 [UWO13682.1]
GH18
  NQ503_04195 [UWO14536.1]
GH20
  NQ503_08240 (fragment) [UWO15273.1]
GH23
  NQ503_15670 [UWO13455.1]
  NQ503_08070 [UWO15243.1]
  NQ503_04550 [UWO14602.1]
  NQ503_08645 [UWO12095.1]
  NQ503_12555 [UWO12846.1]
  NQ503_11665 [UWO12685.1]
GH25
  NQ503_03565 [UWO14426.1]
GH29
  NQ503_10710 [UWO12500.1]
GH31
  NQ503_13100 [UWO12954.1]
GH32
  NQ503_13700 [UWO13074.1]
  NQ503_02115 [UWO14172.1]
  NQ503_16960 [UWO13684.1]
  NQ503_16970 [UWO13686.1]
GH36
  NQ503_16400 [UWO13589.1]
GH42
  NQ503_01150 [UWO13992.1]
  NQ503_14640 [UWO13254.1]
GH43
  NQ503_00220 [UWO13829.1]
GH43+CBM91
  NQ503_03720 [UWO14455.1]
GH77
  NQ503_11785 (MalQ) [UWO12708.1]
  NQ503_03860 (MalQ) [UWO14483.1]
GH78
  NQ503_04955 [UWO14675.1]
  NQ503_00180 [UWO13821.1]
GH94
  NQ503_02560 [UWO14247.1]
GH95
  NQ503_10750 [UWO12508.1]
  NQ503_08205 (fragment) [UWO15267.1]
GH112
  NQ503_10740 (GnpA) [UWO12506.1]
GH172
  NQ503_16945 [UWO13681.1]
GH190
  NQ503_07235 [UWO15393.1]
GHnc
  NQ503_07640 [UWO15162.1]
GT1
  NQ503_07710 (fragment) [UWO15175.1]
  NQ503_07705 (fragment) [UWO15174.1]
GT2
  NQ503_01970 [UWO14144.1]
  NQ503_07715 [UWO15176.1]
  NQ503_09120 [UWO12188.1]
  NQ503_03535 [UWO14421.1]
  NQ503_07140 [UWO15072.1]
  NQ503_13405 [UWO13015.1]
  NQ503_04900 [UWO14664.1]
  NQ503_10630 [UWO12484.1]
  NQ503_07725 [UWO15178.1]
  NQ503_07155 [UWO15075.1]
  NQ503_07720 [UWO15177.1]
  NQ503_07105 [UWO15065.1]
  NQ503_03505 [UWO14415.1]
  NQ503_07080 [UWO15060.1]
  NQ503_06795 [UWO15007.1]
  NQ503_03490 [UWO14412.1]
  NQ503_10640 [UWO12486.1]
  NQ503_10635 [UWO12485.1]
  NQ503_12430 [UWO12822.1]
  NQ503_07060 [UWO15056.1]
  NQ503_12435 [UWO12823.1]
  NQ503_10625 [UWO12483.1]
GT2+GT2
  NQ503_03485 [UWO14411.1]
  NQ503_03470 [UWO14408.1]
  NQ503_03465 [UWO14407.1]
GT4
  NQ503_06200 (fragment) [UWO15385.1]
  NQ503_07110 [UWO15066.1]
  NQ503_13400 [UWO13014.1]
  NQ503_01805 (PelF) [UWO14113.1]
  NQ503_07090 [UWO15062.1]
  NQ503_07095 [UWO15063.1]
GT5
  NQ503_04780 (GlgA) [UWO14642.1]
GT28
  NQ503_02215 [UWO14192.1]
GT35
  NQ503_11910 (GlgP) [UWO12726.1]
  NQ503_16280 [UWO13565.1]
GT51
  NQ503_04025 [UWO14513.1]
GT119
  NQ503_08915 [UWO12148.1]
  NQ503_09280 [UWO12220.1]
  NQ503_15565 [UWO13435.1]
  NQ503_04650 [UWO14618.1]
GT125
  NQ503_07730 [UWO15179.1]
CE4
  NQ503_16185 [UWO13546.1]
  NQ503_13895 [UWO13110.1]
  NQ503_07175 [UWO15079.1]
CE9
  NQ503_16190 (NagA) [UWO13547.1]
CBM34+GH13
  NQ503_12280 [UWO12793.1]
CBM48+GH13
  NQ503_10825 (GlgB) [UWO12522.1]
  NQ503_03880 (GlgB) [UWO15362.1]
  NQ503_03085 [UWO15357.1]
  NQ503_07420 [UWO15120.1]
  NQ503_16180 (GlgB) [UWO13545.1]
CBM50
  NQ503_02420 [UWO14230.1]
  NQ503_16250 [UWO13559.1]

Together, these records describe Blautia obeum ATCC 29174.